Tricarboxylic acid cycle in Novosphingobium mathurense

Class: Carbohydrate metabolism. Proteins placed by automatic annotation (unreviewed entries).

Sub-pathway: isocitrate from oxaloacetate
Step 1 of 2: citrate synthase (unknown stereospecificity) (EC 2.3.3.16); citrate (Si)-synthase (EC 2.3.3.1). Genes: SAMN06295987_101933 (A0A1U6H0B0)
  oxaloacetate + acetyl-CoA + H2O = citrate + CoA + H(+) [RHEA:16845]
Step 2 of 2: aconitate hydratase (EC 4.2.1.3); 2-methylisocitrate dehydratase (EC 4.2.1.99). Genes: SAMN06295987_102332 (A0A1U6HFX4)
  citrate = D-threo-isocitrate [RHEA:10336]
  (2S,3R)-3-hydroxybutane-1,2,3-tricarboxylate = 2-methyl-cis-aconitate + H2O [RHEA:17941]

Sub-pathway: succinate from succinyl-CoA (ligase route)
Step 1 of 1: succinate--CoA ligase (ADP-forming) (EC 6.2.1.5); succinate--CoA ligase (GDP-forming) (EC 6.2.1.4). Genes: sucD (SAMN06295987_101135, A0A1U6GRQ7)
  succinate + ATP + CoA = succinyl-CoA + ADP + phosphate [RHEA:17661]
  GTP + succinate + CoA = succinyl-CoA + GDP + phosphate [RHEA:22120]
Step 1 of 1: succinate--CoA ligase (ADP-forming) (EC 6.2.1.5); succinate--CoA ligase (GDP-forming) (EC 6.2.1.4); malate--CoA ligase (EC 6.2.1.9). Genes: sucC (SAMN06295987_102130, A0A1U6HCR6)
  succinate + ATP + CoA = succinyl-CoA + ADP + phosphate [RHEA:17661]
  GTP + succinate + CoA = succinyl-CoA + GDP + phosphate [RHEA:22120]
  (S)-malate + ATP + CoA = (S)-malyl-CoA + ADP + phosphate [RHEA:26193]

Sub-pathway: fumarate from succinate (eukaryal route)
Step 1 of 1: succinate dehydrogenase (EC 1.3.5.1). Genes: SAMN06295987_1011289 (A0A1U6H548)
  a quinone + succinate = fumarate + a quinol [RHEA:40523]

Sub-pathway: (S)-malate from fumarate
Step 1 of 1: fumarate hydratase (EC 4.2.1.2). Genes: fumC (SAMN06295987_10678, A0A1U6IFL6)
  (S)-malate = fumarate + H2O [RHEA:12460]

Not placed at a step:
Other members. Genes: SAMN06295987_1011290 (A0A1U6H580), SAMN06295987_108112 (A0A1U6IL62)
